L-leucine degradation in Capitella teleta

Class: Amino-acid degradation. Proteins placed by automatic annotation (unreviewed entries).

Sub-pathway: (S)-3-hydroxy-3-methylglutaryl-CoA from 3-isovaleryl-CoA
Step 1 of 3: isovaleryl-CoA dehydrogenase (EC 1.3.8.4); short-chain acyl-CoA dehydrogenase (EC 1.3.8.1). Genes: CapteG163132 (R7UHR6)
  3-methylbutanoyl-CoA + oxidized [electron-transfer flavoprotein] + H(+) = 3-methylbut-2-enoyl-CoA + reduced [electron-transfer flavoprotein] [RHEA:12276]
  hexanoyl-CoA + oxidized [electron-transfer flavoprotein] + H(+) = (2E)-hexenoyl-CoA + reduced [electron-transfer flavoprotein] [RHEA:43464]
  butanoyl-CoA + oxidized [electron-transfer flavoprotein] + H(+) = (2E)-butenoyl-CoA + reduced [electron-transfer flavoprotein] [RHEA:24004]
  pentanoyl-CoA + oxidized [electron-transfer flavoprotein] + H(+) = (2E)-pentenoyl-CoA + reduced [electron-transfer flavoprotein] [RHEA:43456]
Step 2 of 3: methylcrotonoyl-CoA carboxylase (EC 6.4.1.4). Genes: CapteG181443 (R7TJA6), CapteG139085 (R7TQA5), CapteG118254 (R7UX22), CapteG180561 (R7V6W0)
  3-methylbut-2-enoyl-CoA + hydrogencarbonate + ATP = 3-methyl-(2E)-glutaconyl-CoA + ADP + phosphate + H(+) [RHEA:13589]
